# Two-component system - Corynebacterium camporealensis
KEGG pathway ccj02020
Organism: Corynebacterium camporealensis (Prokaryotes > Bacteria > Actinomycetota > Corynebacterium)
The steps and any description are KEGG's general ones. This genome's genes are matched to them by orthology.
Class: Environmental Information Processing > Signal transduction

Interactions and regulation (reference wiring, genes placed by orthology):
  Key: -> activation, -| inhibition, => induced expression, =| repressed expression, --- binding, -+- dissociation, ..> indirect effect, -/- lost interaction, ... state change.
  Orthophosphate is linked to senX3 (relation type not given)
  senX3 -> regX3 (phosphorylation)
  regX3 => UL81_11375 [ALP]; UL81_09635 [pstS]; senX3
  UL81_10465 [desK] -> UL81_10470 [desR] (phosphorylation)
  mprB -> mprA (phosphorylation)
  mprA => UL81_03800 [pepD]
  mtrB -> mtrA (phosphorylation)
  mtrA => dnaA
  glnD -> glnK

Genes:
  UL81_11375: Alkaline phosphatase [K01077; EC 3.1.3.1]
  senX3 (UL81_01270): signal transduction histidine kinase [K07768; EC 2.7.13.3]
  regX3 (UL81_01275): response regulator with CheY-like receiver domain and winged-helix DNA-binding domain [K07776]
  UL81_09635: phosphate ABC transporter substrate-binding protein, PhoT family [K02040]
  UL81_06240: uncharacterized protein required for cytochrome oxidase assembly [K02259; EC 1.17.99.9]
  mprB (UL81_03795): signal transduction histidine kinase [K07653; EC 2.7.13.3]
  mprA (UL81_03790): response regulator with CheY-like receiver domain and winged-helix DNA-binding domain [K07669]
  UL81_03800: trypsin-like serine protease with C-terminal PDZ domain [K08372; EC 3.4.21.-]
  mtrB (UL81_03145): signal transduction histidine kinase [K07654; EC 2.7.13.3]
  mtrA (UL81_03140): response regulator with CheY-like receiver domain and winged-helix DNA-binding domain [K07670]
  dnaA (UL81_00005): chromosomal replication initiator protein DnaA [K02313]
  dcuB (UL81_05755): anaerobic c4-dicarboxylate membrane transporter family protein [K07792]
  narG (UL81_04900): respiratory nitrate reductase, alpha subunit [K00370; EC 1.7.5.1, 1.7.99.-]
  narH (UL81_04895): respiratory nitrate reductase beta subunit [K00371; EC 1.7.5.1, 1.7.99.-]
  narI (UL81_04885): respiratory nitrate reductase, gamma subunit [K00374; EC 1.7.5.1, 1.7.99.-]
  narJ (UL81_04890): respiratory nitrate reductase chaperone NarJ [K00373]
  UL81_10465: signal transduction histidine kinase [K07778; EC 2.7.13.3]
  UL81_10470: two component transcriptional regulator, LuxR family [K07693]
  UL81_01000: helicase/secretion neighborhood ATPase [K02283; EC 7.4.2.8]
  UL81_01005: Flp pilus assembly protein TadB [K12510]
  UL81_01010: type II secretion system protein F [K12511]
  glnD (UL81_07435): HD domain-containing protein,nucleotidyltransferase family protein [K00990; EC 2.7.7.59]
  glnK (UL81_07440): nitrogen regulatory protein P-II family [K04751]
  UL81_05805: glutamine synthetase, type I [K01915; EC 6.3.1.2]
  UL81_08050: glutamine synthetase, type I [K01915; EC 6.3.1.2]
  UL81_08225: glutamine synthetase [K01915; EC 6.3.1.2]
  UL81_02745: acetyl-CoA acetyltransferase [K00626; EC 2.3.1.9]
  UL81_02985: acetyl-CoA acetyltransferase [K00626; EC 2.3.1.9]
  UL81_04005: acetyl-CoA acetyltransferase [K00626; EC 2.3.1.9]
  fadA2 (UL81_09710): acetyl-CoA acetyltransferase [K00626; EC 2.3.1.9]
  bktB (UL81_11420): acetyl-CoA acetyltransferase [K00626; EC 2.3.1.9]
  crp (UL81_00925): transcriptional regulator, Crp/Fnr family [K10914]
  glsA (UL81_09110): L-glutaminase [K01425; EC 3.5.1.2]
  ptpA (UL81_08270): protein-tyrosine-phosphatase [K25307; EC 3.1.3.48]
  epsC (UL81_08395): UDP-N-acetylglucosamine 2-epimerase [K01791; EC 5.1.3.14]
